Pathway: Pentose phosphate pathway - Arcanobacterium canis
KEGG pathway acas00030
Organism: Arcanobacterium canis (Prokaryotes > Bacteria > Actinomycetota > Arcanobacterium)
Projected from a reference pathway through KEGG orthologs, so not all of it need apply to this organism.
Class: Metabolism > Carbohydrate metabolism

The pentose phosphate pathway is a process of glucose turnover that produces NADPH as reducing equivalents and pentoses as essential parts of nucleotides. There are two different phases in the pathway. One is irreversible oxidative phase in which glucose-6P is converted to ribulose-5P by oxidative decarboxylation, and NADPH is generated. The other is reversible non-oxidative phase in which phosphorylated sugars are interconverted to generate xylulose-5P, ribulose-5P, and ribose-5P. Phosphoribosyl pyrophosphate (PRPP) formed from ribose-5P is an activated compound used in the biosynthesis of histidine and purine/pyrimidine nucleotides. This pathway map also shows the Entner-Doudoroff pathway where 6-P-gluconate is dehydrated and then cleaved into pyruvate and glyceraldehyde-3P.

## Pentose phosphate pathway (Pentose phosphate cycle) (module M00004, partly present)
(1) beta-D-Glucose 6-phosphate => D-Glucono-1,5-lactone 6-phosphate. beta-D-Glucose 6-phosphate + NADP+ <=> D-Glucono-1,5-lactone 6-phosphate + NADPH + H+ (R02736, EC 1.1.1.363, 1.1.1.49). Catalysed by glucose-6-phosphate 1-dehydrogenase: zwf (P7079_04120). Alternatively: beta-D-Glucose 6-phosphate + NAD+ <=> D-Glucono-1,5-lactone 6-phosphate + NADH + H+ (R10907, EC 1.1.1.363). Catalysed by glucose-6-phosphate 1-dehydrogenase: zwf.
(2) D-Glucono-1,5-lactone 6-phosphate => 6-Phospho-D-gluconate. Reaction R02035. No gene is listed for this step.
(3) 6-Phospho-D-gluconate => D-Ribulose 5-phosphate. 6-Phospho-D-gluconate + NADP+ <=> D-Ribulose 5-phosphate + CO2 + NADPH + H+ (R01528, EC 1.1.1.44). Catalysed by 6-phosphogluconate dehydrogenase: gndA (P7079_00615), gndA (P7079_03330). Alternatively: 6-Phospho-D-gluconate + NAD+ <=> D-Ribulose 5-phosphate + CO2 + NADH + H+ (R10221, EC 1.1.1.343). Catalysed by 6-phosphogluconate dehydrogenase: gndA.
(4) D-Ribulose 5-phosphate <=> D-Xylulose 5-phosphate (R01529, EC 5.1.3.1). Catalysed by ribulose-phosphate 3-epimerase: rpe (P7079_04275).
(5) From the product of step 3: D-Ribulose 5-phosphate <=> D-Ribose 5-phosphate. D-Ribose 5-phosphate <=> D-Ribulose 5-phosphate (R01056, EC 5.3.1.6). Catalysed by ribose 5-phosphate isomerase B: P7079_05800.
(6) D-Ribose 5-phosphate + D-Xylulose 5-phosphate <=> Sedoheptulose 7-phosphate + D-Glyceraldehyde 3-phosphate. Sedoheptulose 7-phosphate + D-Glyceraldehyde 3-phosphate <=> D-Ribose 5-phosphate + D-Xylulose 5-phosphate (R01641, EC 2.2.1.1). Catalysed by transketolase: tkt (P7079_04125).
(7) Sedoheptulose 7-phosphate + D-Glyceraldehyde 3-phosphate <=> D-Erythrose 4-phosphate + D-Fructose 6-phosphate. Reaction R08575. No gene is listed for this step.
(8) D-Erythrose 4-phosphate + D-Xylulose 5-phosphate <=> D-Fructose 6-phosphate + D-Glyceraldehyde 3-phosphate. D-Fructose 6-phosphate + D-Glyceraldehyde 3-phosphate <=> D-Erythrose 4-phosphate + D-Xylulose 5-phosphate (R01067, EC 2.2.1.1). Catalysed by transketolase: tkt.
(9) D-Fructose 6-phosphate <=> alpha-D-Glucose 6-phosphate. alpha-D-Glucose 6-phosphate <=> D-Fructose 6-phosphate (R13199, EC 5.3.1.9). Catalysed by glucose-6-phosphate isomerase: pgi (P7079_02395).
(10) alpha-D-Glucose 6-phosphate <=> beta-D-Glucose 6-phosphate (R02739, EC 5.3.1.9). Catalysed by glucose-6-phosphate isomerase: pgi.

## Formaldehyde assimilation, ribulose monophosphate pathway (module M00345, partly present)
(1) D-Ribulose 5-phosphate + Formaldehyde <=> D-arabino-Hex-3-ulose 6-phosphate. Reaction R05338. No gene is listed for this step.
(2) D-arabino-Hex-3-ulose 6-phosphate <=> D-Fructose 6-phosphate. Reaction R05339. No gene is listed for this step.
(3) D-Fructose 6-phosphate => D-Fructose 1,6-bisphosphate. ATP + D-Fructose 6-phosphate <=> ADP + D-Fructose 1,6-bisphosphate (R00756, EC 2.7.1.11). Catalysed by 6-phosphofructokinase 1: P7079_02385.
(4) D-Fructose 1,6-bisphosphate <=> D-Glyceraldehyde 3-phosphate. D-Fructose 1,6-bisphosphate <=> Glycerone phosphate + D-Glyceraldehyde 3-phosphate (R01068, EC 4.1.2.13). Catalysed by fructose-bisphosphate aldolase, class II: fbaA (P7079_07290).

## Further reactions
- 2-Dehydro-3-deoxy-6-phospho-D-gluconate <=> D-Glyceraldehyde 3-phosphate + Pyruvate (R05605, EC 4.1.2.14). Catalysed by 2-dehydro-3-deoxyphosphogluconate aldolase / (4S)-4-hydroxy-2-oxoglutarate aldolase: eda (P7079_00445), eda (P7079_04955).
- D-Ribose 5-phosphate <=> 5-Phospho-alpha-D-ribose 1-diphosphate. ATP + D-Ribose 5-phosphate <=> AMP + 5-Phospho-alpha-D-ribose 1-diphosphate (R01049, EC 2.7.6.1). Catalysed by ribose-phosphate pyrophosphokinase: P7079_01365.
- 2-Dehydro-3-deoxy-D-gluconate => 2-Dehydro-3-deoxy-6-phospho-D-gluconate. ATP + 2-Dehydro-3-deoxy-D-gluconate <=> ADP + 2-Dehydro-3-deoxy-6-phospho-D-gluconate (R01541, EC 2.7.1.45). Catalysed by 2-dehydro-3-deoxygluconokinase: P7079_00435, P7079_04960.
- D-Fructose 6-phosphate <=> D-Fructose 1,6-bisphosphate. Diphosphate + D-Fructose 6-phosphate <=> Orthophosphate + D-Fructose 1,6-bisphosphate (R00764, EC 2.7.1.90). Catalysed by diphosphate-dependent phosphofructokinase: P7079_04765.
- alpha-D-Glucose 6-phosphate <=> beta-D-Fructose 6-phosphate (R02740, EC 5.3.1.9). Catalysed by glucose-6-phosphate isomerase: pgi.
- alpha-D-Ribose 1-phosphate <=> D-Ribose 5-phosphate (R01057, EC 5.4.2.2). Catalysed by phosphoglucomutase: pgm (P7079_00640).
- 2-Deoxy-D-ribose 5-phosphate <=> D-Glyceraldehyde 3-phosphate. 2-Deoxy-D-ribose 5-phosphate <=> D-Glyceraldehyde 3-phosphate + Acetaldehyde (R01066, EC 4.1.2.4). Catalysed by deoxyribose-phosphate aldolase: deoC (P7079_02490).
- Deoxyribose <=> 2-Deoxy-D-ribose 5-phosphate. 2-Deoxy-D-ribose 5-phosphate + ADP <=> Deoxyribose + ATP (R02750, EC 2.7.1.229). Catalysed by deoxyribokinase: rbsK (P7079_06115).

## Modules complete in this genome
- Glucuronate degradation, glucuronate => pyruvate + glyceraldehyde-3P (M00061)
- PRPP biosynthesis, ribose-5P => PRPP (M00005)
